Organism: Nesospiza acunhae. Proteins placed by automatic annotation (unreviewed entries).

Sub-pathway: FMN from riboflavin (ATP route)
Step 1 of 1: riboflavin kinase (EC 2.7.1.26). Genes: Rfk (NESACU_R02176, A0A7K7RRH4)
  riboflavin + ATP = FMN + ADP + H(+) [RHEA:14357]

Pathway: FMN biosynthesis (cofactor biosynthesis) in Nesospiza acunhae.
